# Fructoselysine and Psicoselysine Degradation (PW686160)

Organism: Neisseria subflava NJ9703
Category: Metabolic
Propagated by homology from PW002049

## Proteins
D,D-heptose 1,7-bisphosphate phosphatase; Glutamine--fructose-6-phosphate aminotransferase [isomerizing]

## Genes in the diagram
NEISUBOT_05432, NEISUBOT_03600, glmS

## Compounds and other labels in the diagram
1-[(5-Amino-5-carboxypentyl)amino]-1-deoxyfructose; Adenosine diphosphate; Adenosine triphosphate; Fructoselysine; Fructoselysine-6-phosphate; Hydrogen Ion; L-Lysine; Water; β-D-Glucose 6-phosphate

## Description
Fructosamines are compounds that result from glycation reactions between a sugar and a primary amine, followed by isomerization via the Amadori rearrangement. In fructoselysine degradation, fructoselysine firstly converts to 1-[(5-Amino-5-carboxypentyl)amino]-1-deoxyfructose by protein frlC, and then 1-[(5-Amino-5-carboxypentyl)amino]-1-deoxyfructose is transformed to fructoselysine-6-phosphate by fructoselysine kinase which is powered by ATP. Fructoselysine-6-phosphate finally degrades to β-D-Glucose 6-phosphate and L-lysine by fructoselysine 6-phosphate deglycase.